L-methionine biosynthesis via de novo pathway in Paenimyroides ummariense

Class: Amino-acid biosynthesis. Proteins placed by automatic annotation (unreviewed entries).

Sub-pathway: L-homoserine from L-aspartate
Step 1 of 3: aspartate kinase (EC 2.7.2.4). Genes: SAMN05421741_10556 (A0A1I4YUB7), SAMN05421741_106147 (A0A1I4ZPJ7)
  L-aspartate + ATP = 4-phospho-L-aspartate + ADP [RHEA:23776]
Step 1 of 3: aspartate kinase (EC 2.7.2.4); homoserine dehydrogenase (EC 1.1.1.3). Genes: SAMN05421741_10534 (A0A1I4YTV3)
  L-aspartate + ATP = 4-phospho-L-aspartate + ADP [RHEA:23776]
  L-homoserine + NAD(+) = L-aspartate 4-semialdehyde + NADH + H(+) [RHEA:15757]
  L-homoserine + NADP(+) = L-aspartate 4-semialdehyde + NADPH + H(+) [RHEA:15761]
Step 2 of 3: aspartate-semialdehyde dehydrogenase (EC 1.2.1.11). Genes: asd (SAMN05421741_11923, A0A1I5E7P2)
  L-aspartate 4-semialdehyde + phosphate + NADP(+) = 4-phospho-L-aspartate + NADPH + H(+) [RHEA:24284]

Sub-pathway: L-methionine from L-homocysteine (MetH route)
Step 1 of 1: methionine synthase (EC 2.1.1.13). Genes: SAMN05421741_10536 (A0A1I4YSW4)
  (6S)-5-methyl-5,6,7,8-tetrahydrofolate + L-homocysteine = (6S)-5,6,7,8-tetrahydrofolate + L-methionine [RHEA:11172]
